Polyprenyl Metabolism in Hyphomicrobium facile DSM 1565
Subsystem of EMBL GEMs Hyphomicrobium facile DSM 1565, a genome-scale metabolic model of Hyphomicrobium facile DSM 1565. It holds 3 reactions and 2 genes.
The model file names no subsystems; reactions are grouped by the subsystem or pathway that their identifiers have in BiGG, VMH, KEGG or MetaCyc, so a group may be only a fragment of its pathway.

- Farnesyl diphosphate + 7 Isopentenyl diphosphate → 7 Diphosphate + All trans Decaprenyl diphosphate in the cytosol. Decaprenyl synthase (EC 2.5.1.91), encoded by WP_092867578.1.
- Isopentenyl diphosphate + All trans Decaprenyl diphosphate → Diphosphate + Undecaprenyl diphosphate in the cytosol. Undecaprenyl-diphosphate synthase, encoded by WP_092867578.1.
- 2-C-methyl-D-erythritol 2,4-cyclodiphosphate + H+ → 1-hydroxy-2-methyl-2-(E)-butenyl 4-diphosphate + H2O in the cytosol. 2C-methyl-D-erythritol 2,4 cyclodiphosphate dehydratase, encoded by WP_092868340.1.

Genes: WP_092867578.1, WP_092868340.1